Organism: Symbiodinium necroappetens. Proteins placed by automatic annotation (unreviewed entries).

Sub-pathway: L-methionine from S-methyl-5-thio-alpha-D-ribose 1-phosphate
Step 1 of 6: S-methyl-5-thioribose-1-phosphate isomerase (EC 5.3.1.23). Genes: SNEC2469_LOCUS4800 (A0A812LJC6), mtnA (SNEC2469_LOCUS31786, A0A813BT34)
  5-(methylsulfanyl)-alpha-D-ribose 1-phosphate = 5-(methylsulfanyl)-D-ribulose 1-phosphate [RHEA:19989]
Step 5 of 6: acireductone dioxygenase (Fe(2+)-requiring) (EC 1.13.11.54). Genes: ARD1 (SNEC2469_LOCUS35636, A0A813CRE3)
  1,2-dihydroxy-5-(methylsulfanyl)pent-1-en-3-one + O2 = 4-methylsulfanyl-2-oxobutanoate + formate + 2 H(+) [RHEA:24504]

Not placed at a step:
Member: cytidine deaminase (EC 3.5.4.5). Genes: deoA (SNEC2469_LOCUS24045, A0A812Z5A3)
  cytidine + H2O + H(+) = uridine + NH4(+) [RHEA:16069]

Pathway: L-methionine biosynthesis via salvage pathway (amino-acid biosynthesis) in Symbiodinium necroappetens.
